A KEGG organism pathway
Organism: Fuscovulum ytuae (Prokaryotes > Bacteria > Alphaproteobacteria > Fuscovulum)
Genes are placed on KEGG's reference pathway by orthology. The organism may not use every step.
Only part of this genome's gene assignments is listed here.

## Reactions
* UDP-glucose <=> UDP-glucuronate. UDP-glucose + H2O + 2 NAD+ <=> UDP-glucuronate + 2 NADH + 2 H+ (R00286, EC 1.1.1.22). Catalysed by UDPglucose 6-dehydrogenase: QF092_08860.
* D-Xylulose <=> D-Xylulose 5-phosphate. ATP + D-Xylulose <=> ADP + D-Xylulose 5-phosphate (R01639, EC 2.7.1.17). Catalysed by xylulokinase: QF092_06975, xylB (QF092_13150), xylB (QF092_13355).
* D-Glucose 1-phosphate => UDP-glucose. UTP + D-Glucose 1-phosphate <=> Diphosphate + UDP-glucose (R00289, EC 2.7.7.9). Catalysed by UTP--glucose-1-phosphate uridylyltransferase: galU (QF092_12500).
* 2,5-Dioxopentanoate => 2-Oxoglutarate. 2,5-Dioxopentanoate + NADP+ + H2O <=> 2-Oxoglutarate + NADPH + H+ (R00264, EC 1.2.1.26). Catalysed by 2,5-dioxopentanoate dehydrogenase: QF092_15900.
* D-Xylose <=> D-Xylulose (R01432, EC 5.3.1.5). Catalysed by xylose isomerase: QF092_07000, xylA (QF092_13350).
* D-Xylulose <=> D-Lyxose (R01898, EC 5.3.1.15). Catalysed by D-lyxose ketol-isomerase: QF092_06490.
* D-Ribulose 5-phosphate <=> D-Xylulose 5-phosphate (R01529, EC 5.1.3.1). Catalysed by ribulose-phosphate 3-epimerase: rpe (QF092_04020).
* D-Ribulose 1-phosphate <=> Glycerone phosphate + Glycolaldehyde (R12696, EC 4.1.2.17). Catalysed by L-fuculose-phosphate aldolase: QF092_16780.

This pathway is Pentose and glucuronate interconversions - Fuscovulum ytuae.
KEGG pathway fyt00040
Class: Metabolism > Carbohydrate metabolism
